Organism: Tarenaya hassleriana
Source: MapMan bin assignment (PLAZA 5.0)

Genes assigned to this bin (1):
- THA.LOC104823849

MapMan bin: Cytoskeleton organisation > plastid movement > WEB1-PMI2 actin filament reorganisation complex > component PMI2
Identifier: 20.5.7.2
Parent bin: Cytoskeleton organisation > plastid movement > WEB1-PMI2 actin filament reorganisation complex
